Sphingolipid metabolism in Leucosporidium creatinivorum

Class: Lipid metabolism. Proteins placed by automatic annotation (unreviewed entries).

Other members. Genes: BCR35DRAFT_333985 (A0A1Y2EMQ0), BCR35DRAFT_289173 (A0A1Y2FWA3)
